Organism: Planctopirus limnophila DSM 3776, genome GCF_000092105.1 (Planctomycetota); 5 of 5 orthologous groups of one pathway present.

- GcvP1, Glycine cleavage system protein P (pyridoxal-binding), N-terminal domain (COG0403; EC 1.4.4.2): PLIM_RS13340 (WP_013110850.1, 451 aa)
  N(6)-[(R)-lipoyl]-L-lysyl-[glycine-cleavage complex H protein] + glycine + H(+) = N(6)-[(R)-S(8)-aminomethyldihydrolipoyl]-L-lysyl-[glycine-cleavage complex H protein] + CO2
- GcvP2, Glycine cleavage system protein P (pyridoxal-binding), C-terminal domain (COG1003; EC 1.4.4.2): PLIM_RS13345 (WP_013110851.1, 491 aa)
  N(6)-[(R)-lipoyl]-L-lysyl-[glycine-cleavage complex H protein] + glycine + H(+) = N(6)-[(R)-S(8)-aminomethyldihydrolipoyl]-L-lysyl-[glycine-cleavage complex H protein] + CO2
- GcvT, Glycine cleavage system protein T (aminomethyltransferase) (COG0404; EC 2.1.2.10): PLIM_RS12645 (WP_013110712.1, 363 aa)
  N(6)-[(R)-S(8)-aminomethyldihydrolipoyl]-L-lysyl-[protein] + (6S)-5,6,7,8-tetrahydrofolate = N(6)-[(R)-dihydrolipoyl]-L-lysyl-[protein] + (6R)-5,10-methylene-5,6,7,8-tetrahydrofolate + NH4(+)
- GcvH, Glycine cleavage system protein H (lipoate-binding) (COG0509): PLIM_RS13335 (WP_013110849.1, 128 aa), PLIM_RS17025 (WP_013111555.1, 151 aa)
- Lpd, Dihydrolipoyl dehydrogenase (COG1249; EC 1.8.1.4): PLIM_RS13320 (WP_013110846.1, 359 aa), PLIM_RS17010 (WP_013111553.1, 462 aa), PLIM_RS18345 (WP_013111811.1, 476 aa)
  N(6)-[(R)-dihydrolipoyl]-L-lysyl-[protein] + NAD(+) = N(6)-[(R)-lipoyl]-L-lysyl-[protein] + NADH + H(+)

Pathway or system: Glycine cleavage.
